Organism: Lupinus albus
Source: MapMan bin assignment (PLAZA 5.0)

Genes assigned to this bin (1):
- Lalb_Chr05g0213391

MapMan bin: Cellular respiration > tricarboxylic acid cycle > succinate dehydrogenase complex > assembly > assembly factor (SDHAF4)
Identifier: 2.3.6.2.2
Parent bin: Cellular respiration > tricarboxylic acid cycle > succinate dehydrogenase complex > assembly
